EMBL GEMs Roseivivax halotolerans JCM 10271: Tyrosine metabolism
Organism: Roseivivax halotolerans JCM 10271
6 reactions and 5 genes.
The model file names no subsystems; reactions are grouped by the subsystem or pathway that their identifiers have in BiGG, VMH, KEGG or MetaCyc, so a group may be only a fragment of its pathway.

1. 4 Hydroxyphenylpyruvateoxygen oxidoreductase (34HPPOR), EC 1.13.11.27
   3-(4-Hydroxyphenyl)pyruvate + O2 => CO2 + Homogentisate  (cytosol)
   Genes: WP_093010982.1

2. Homogentisateoxygen 1 2 oxidoreductase  decyclizing (HGNTOR), EC 1.13.11.5
   O2 + Homogentisate => H+ + 4 Maleylacetoacetate  (cytosol)
   Genes: WP_093009202.1

3. Maleylacetoacetate isomerase (MACACI), EC 5.2.1.2
   4 Maleylacetoacetate => 4 Fumarylacetoacetate  (cytosol)
   Genes: WP_093010291.1

4. Fumarylacetoacetase (FUMAC), EC 3.7.1.2
   H2O + 4 Fumarylacetoacetate => Acetoacetate + Fumarate + H+  (cytosol)
   Genes: WP_093009293.1

5. 2-hydroxyhepta-2,4-diene-1,7-dioate isomerase (HHDDI)
   2-Hydroxyhepta-2-4-dienedioate <=> 2-Oxohept-3-ene-1,7-dioate  (cytosol)
   Genes: WP_093013895.1

6. 2-oxo-hept-3-ene-1,7-dioate hydratase (OHEDH), EC 4.2.1.-
   H2O + 2-Oxohept-3-ene-1,7-dioate => 2,4-Dihydroxyhept-2-enedioate  (cytosol)